beta-Alanine metabolism - Pseudomonas atacamensis
KEGG pathway pata00410
Organism: Pseudomonas atacamensis (Prokaryotes > Bacteria > other Gammaproteobacteria > Pseudomonas)
Projected from a reference pathway through KEGG orthologs, so not all of it need apply to this organism.
Only part of this genome's gene assignments is listed here.
Class: Metabolism > Metabolism of other amino acids

[Reactions]
- Propanoyl-CoA <=> Propenoyl-CoA. Electron-transferring flavoprotein + Propanoyl-CoA <=> Reduced electron-transferring flavoprotein + Propenoyl-CoA (R04432, EC 1.3.8.1). Catalysed by butyryl-CoA dehydrogenase: JWU58_13660.
- Propenoyl-CoA <=> 3-Hydroxypropionyl-CoA. 3-Hydroxypropionyl-CoA <=> Propenoyl-CoA + H2O (R03045, EC 4.2.1.17). Catalysed by enoyl-CoA hydratase: JWU58_13655; 3-hydroxyacyl-CoA dehydrogenase / enoyl-CoA hydratase / 3-hydroxybutyryl-CoA epimerase: JWU58_18700; 3-hydroxyacyl-CoA dehydrogenase / enoyl-CoA hydratase / 3-hydroxybutyryl-CoA epimerase / enoyl-CoA isomerase: fadB (JWU58_09415).
- 3-Oxopropanoate => Acetyl-CoA. 3-Oxopropanoate + CoA + NAD+ <=> Acetyl-CoA + CO2 + NADH + H+ (R00705, EC 1.2.1.18, 1.2.1.27). Catalysed by malonate-semialdehyde dehydrogenase (acetylating) / methylmalonate-semialdehyde dehydrogenase: JWU58_23905, JWU58_23970.
- 3-Oxopropanoate => Acetyl-CoA. 3-Oxopropanoate + CoA + NADP+ <=> Acetyl-CoA + CO2 + NADPH + H+ (R00706, EC 1.2.1.18). Catalysed by malonate-semialdehyde dehydrogenase (acetylating) / methylmalonate-semialdehyde dehydrogenase: JWU58_23905, JWU58_23970.
- 3-Oxopropanoate <=> beta-Alanine. L-Alanine + 3-Oxopropanoate <=> Pyruvate + beta-Alanine (R00907, EC 2.6.1.18). Catalysed by beta-alanine--pyruvate transaminase: JWU58_23975.
- 5,6-Dihydrouracil <=> Uracil. 5,6-Dihydrouracil + NAD+ <=> Uracil + NADH + H+ (R00977, EC 1.3.1.1). Catalysed by dihydropyrimidine dehydrogenase (NAD+) subunit PreA: preA (JWU58_11465).
- 5,6-Dihydrouracil <=> 3-Ureidopropionate. 5,6-Dihydrouracil + H2O <=> 3-Ureidopropionate (R02269, EC 3.5.2.2). Catalysed by dihydropyrimidinase: hydA (JWU58_11475).

[Modules complete in this genome]
- Pyrimidine degradation, uracil => beta-alanine, thymine => 3-aminoisobutanoate (M00046)
